Citric Acid Cycle in Gordonia kroppenstedtii DSM 45133 NP8 5
Subsystem of EMBL GEMs Gordonia kroppenstedtii DSM 45133 NP8 5, a genome-scale metabolic model of Gordonia kroppenstedtii DSM 45133 NP8 5. It holds 13 reactions and 20 genes.
The model file names no subsystems; reactions are grouped by the subsystem or pathway that their identifiers have in BiGG, VMH, KEGG or MetaCyc, so a group may be only a fragment of its pathway.

1. Oxoglutarate dehydrogenase (dihydrolipoamide S-succinyltransferase) (AKGDb), EC 2.3.1.61
   CoA + S Succinyldihydrolipoamide -> Succinyl-CoA + Dihydrolipoamide  (cytosol)
   Genes: WP_018180077.1

2. Succinyl-CoA synthetase (ADP-forming) (SUCOAS), EC 6.2.1.5
   ATP + CoA + Succinate <-> ADP + Phosphate + Succinyl-CoA  (cytosol)
   Genes: WP_018178443.1 and WP_018178444.1

3. Fumarate reductase (FRD3), EC 1.3.99.1
   2-Demethylmenaquinol 8 + Fumarate -> 2-Demethylmenaquinone 8 + Succinate  (cytosol)
   Genes: (WP_018179759.1 and WP_018180765.1 and WP_018180766.1 and WP_081622616.1) or (WP_018179760.1 and WP_018180765.1 and WP_018180766.1 and WP_081622616.1) or (WP_018180765.1 and WP_018180766.1 and WP_018180767.1 and WP_081622616.1)

4. Fumarase (FUM), EC 4.2.1.2
   Fumarate + H2O <-> L-Malate  (cytosol)
   Genes: WP_018179141.1 or WP_018179143.1

5. Malate dehydrogenase (ubiquinone 8 as acceptor) (MDH2)
   L-Malate + Ubiquinone-8 -> Oxaloacetate + Ubiquinol-8  (cytosol)
   Genes: WP_081622558.1

6. Citrate synthase (CS), EC 2.3.3.3
   Acetyl-CoA + H2O + Oxaloacetate -> Citrate + CoA + H+  (cytosol)
   Genes: WP_018178091.1 or WP_018178391.1 or WP_018180683.1

7. Aconitase (ACONT), EC 4.2.1.3
   Citrate <-> Isocitrate  (cytosol)
   Genes: WP_018179379.1

8. Isocitrate dehydrogenase (NADP) (ICDHyr), EC 1.1.1.42
   Isocitrate + NADP+ <-> 2-Oxoglutarate + CO2 + NADPH  (cytosol)
   Genes: WP_018180777.1

9. 2 oxoglutarate decarboxylase (OXGDC), EC 4.1.1.71
   2-Oxoglutarate + H+ -> CO2 + Succinic semialdehyde  (cytosol)
   Genes: WP_018180590.1

10. Citrate lyase (CITL), EC 4.1.3.6
   Citrate -> Acetate + Oxaloacetate  (cytosol)
   Genes: WP_018178460.1

11. Malate dehydrogenase (menaquinone 8 as acceptor) (MDH3)
   L-Malate + Menaquinone 8 -> Menaquinol 8 + Oxaloacetate  (cytosol)
   Genes: WP_081622558.1

12. Fumarate reductase (FRD2)
   Fumarate + Menaquinol 8 -> Menaquinone 8 + Succinate  (cytosol)
   Genes: (WP_018179759.1 and WP_018180765.1 and WP_018180766.1 and WP_081622616.1) or (WP_018179760.1 and WP_018180765.1 and WP_018180766.1 and WP_081622616.1) or (WP_018180765.1 and WP_018180766.1 and WP_018180767.1 and WP_081622616.1)

13. Succinate dehydrogenase (SUCD1), EC 1.3.5.1
   FADH2 + Fumarate -> FAD + Succinate  (cytosol)
   Genes: WP_026303099.1 or (WP_018179759.1 and WP_018180765.1 and WP_018180766.1 and WP_081622616.1) or (WP_018179760.1 and WP_018180765.1 and WP_018180766.1 and WP_081622616.1) or (WP_018180765.1 and WP_018180766.1 and WP_018180767.1 and WP_081622616.1)